Organism: Aliiruegeria lutimaris. Proteins placed by automatic annotation (unreviewed entries).

Sub-pathway: D-xylulose 5-phosphate from L-arabinose (bacterial route)
Step 1 of 3: L-arabinose isomerase (EC 5.3.1.4). Genes: araA (SAMN04488026_101328, A0A1G8RIQ8)
  beta-L-arabinopyranose = L-ribulose [RHEA:14821]
Step 2 of 3: ribulokinase (EC 2.7.1.16). Genes: SAMN04488026_101331 (A0A1G8RJ41)
  L-ribulose + ATP = L-ribulose 5-phosphate + ADP + H(+) [RHEA:22072]

Pathway: L-arabinose degradation via L-ribulose (carbohydrate degradation) in Aliiruegeria lutimaris.
